Organism: Capsella rubella
Source: PlantRegMap
Method: promoter motif matches that lie in conserved elements or pass the FunTFBS conservation filter

Targets with a functional binding site (FunTFBS) (46):
Carubv10000828m.g, Carubv10001825m.g, Carubv10001956m.g, Carubv10002282m.g, Carubv10002380m.g, Carubv10002454m.g, Carubv10002611m.g, Carubv10003660m.g, Carubv10004525m.g, Carubv10004720m.g, Carubv10004917m.g, Carubv10005497m.g, Carubv10005664m.g, Carubv10007783m.g, Carubv10007995m.g, Carubv10008692m.g, Carubv10008786m.g, Carubv10010139m.g, Carubv10010395m.g, Carubv10010616m.g, Carubv10011461m.g, Carubv10011463m.g, Carubv10013554m.g, Carubv10013814m.g, Carubv10014426m.g,
Carubv10014598m.g, Carubv10014782m.g, Carubv10015102m.g, Carubv10016566m.g, Carubv10017349m.g, Carubv10020476m.g, Carubv10020552m.g, Carubv10022175m.g, Carubv10022933m.g, Carubv10023227m.g, Carubv10024609m.g, Carubv10024972m.g, Carubv10026323m.g, Carubv10026709m.g, Carubv10027178m.g, Carubv10027182m.g, Carubv10027205m.g, Carubv10027216m.g, Carubv10027759m.g, Carubv10027914m.g, Carubv10028132m.g

Targets with a motif in a conserved element (109):
Carubv10011887m.g, Carubv10020850m.g, Carubv10025343m.g, Carubv10001555m.g, Carubv10012234m.g, Carubv10009905m.g, Carubv10007315m.g, Carubv10005729m.g, Carubv10024930m.g, Carubv10004567m.g, Carubv10008144m.g, Carubv10003931m.g, Carubv10013260m.g, Carubv10022374m.g, Carubv10010716m.g, Carubv10017176m.g, Carubv10016301m.g, Carubv10017487m.g, Carubv10019591m.g, Carubv10002728m.g, Carubv10012998m.g, Carubv10009657m.g, Carubv10010574m.g, Carubv10020130m.g, Carubv10028158m.g,
Carubv10017517m.g, Carubv10024937m.g, Carubv10014507m.g, Carubv10012042m.g, Carubv10024523m.g, Carubv10005235m.g, Carubv10015191m.g, Carubv10015517m.g, Carubv10013738m.g, Carubv10006670m.g, Carubv10028467m.g, Carubv10019394m.g, Carubv10007232m.g, Carubv10010529m.g, Carubv10008235m.g, Carubv10011206m.g, Carubv10013101m.g, Carubv10009878m.g, Carubv10012860m.g, Carubv10001931m.g, Carubv10024086m.g, Carubv10015430m.g, Carubv10013377m.g, Carubv10003267m.g, Carubv10002177m.g,
Carubv10016318m.g, Carubv10015806m.g, Carubv10009869m.g, Carubv10006472m.g, Carubv10010607m.g, Carubv10014046m.g, Carubv10014506m.g, Carubv10015724m.g, Carubv10005994m.g, Carubv10008647m.g, Carubv10020022m.g, Carubv10019560m.g, Carubv10006267m.g, Carubv10014166m.g, Carubv10016665m.g, Carubv10001220m.g, Carubv10027753m.g, Carubv10001227m.g, Carubv10007610m.g, Carubv10025843m.g, Carubv10005819m.g, Carubv10010377m.g, Carubv10018110m.g, Carubv10022623m.g, Carubv10013971m.g,
Carubv10017541m.g, Carubv10018151m.g, Carubv10001570m.g, Carubv10015700m.g, Carubv10012929m.g, Carubv10025976m.g, Carubv10005661m.g, Carubv10014494m.g, Carubv10011538m.g, Carubv10017001m.g, Carubv10021480m.g, Carubv10028619m.g, Carubv10004929m.g, Carubv10026953m.g, Carubv10028051m.g, Carubv10016692m.g, Carubv10004879m.g, Carubv10020933m.g, Carubv10025265m.g, Carubv10015865m.g, Carubv10021265m.g, Carubv10018246m.g, Carubv10016894m.g, Carubv10014979m.g, Carubv10010453m.g,
Carubv10013229m.g, Carubv10012227m.g, Carubv10020834m.g, Carubv10005362m.g, Carubv10026370m.g, Carubv10018894m.g, Carubv10011167m.g, Carubv10008468m.g, Carubv10013069m.g

Regulon: Carubv10009423m.g targets
